# C5-Branched dibasic acid metabolism - Psychrobacter arcticus
KEGG pathway par00660
Organism: Psychrobacter arcticus (Prokaryotes > Bacteria > other Gammaproteobacteria > Psychrobacter)
Genes are placed on KEGG's reference pathway by orthology. The organism may not use every step.
Class: Metabolism > Carbohydrate metabolism

[Isoleucine biosynthesis, pyruvate => 2-oxobutanoate (module M00535, partly present)]
(1) Pyruvate => (R)-2-Methylmalate. Reaction R07399. No gene is listed for this step.
(2) (R)-2-Methylmalate <=> 2-Methylmaleate. (R)-2-Methylmalate <=> 2-Methylmaleate + H2O (R03896, EC 4.2.1.35). Catalysed by 3-isopropylmalate/(R)-2-methylmalate dehydratase large subunit: leuC (Psyc_1413); 3-isopropylmalate/(R)-2-methylmalate dehydratase small subunit: leuD (Psyc_1412).
(3) 2-Methylmaleate <=> D-erythro-3-Methylmalate. 2-Methylmaleate + H2O <=> D-erythro-3-Methylmalate (R03898, EC 4.2.1.35). Catalysed by 3-isopropylmalate/(R)-2-methylmalate dehydratase large subunit: leuC; 3-isopropylmalate/(R)-2-methylmalate dehydratase small subunit: leuD.
(4) D-erythro-3-Methylmalate <=> 2-Oxobutanoate. 2-Oxobutanoate + CO2 + NADH + H+ <=> D-erythro-3-Methylmalate + NAD+ (R00994, EC 1.1.1.85). Catalysed by 3-isopropylmalate dehydrogenase: leuB (Psyc_1410).

[Further reactions]
  Pyruvate => (S)-2-Acetolactate. (S)-2-Acetolactate + CO2 <=> 2 Pyruvate (R00226, EC 2.2.1.6). Catalysed by acetolactate synthase I/II/III large subunit: ilvB (Psyc_0527); acetolactate synthase I/III small subunit: ilvH (Psyc_0528).
  Itaconate <=> Itaconyl-CoA. ATP + Itaconate + CoA <=> ADP + Orthophosphate + Itaconyl-CoA (R02404, EC 6.2.1.5). Catalysed by succinyl-CoA synthetase alpha subunit: Psyc_0106; succinyl-CoA synthetase beta subunit: Psyc_0105.
